Organism: Rhizorhabdus dicambivorans Ndbn-20, genome GCF_002355275.1 (Alphaproteobacteria); 6 of 8 orthologous groups of one pathway present.

- Zwf, Glucose-6-phosphate dehydrogenase (COG0364; EC 1.1.1.49): CMV14_RS01065 (WP_066965541.1, 485 aa)
  D-glucose 6-phosphate + NADP(+) = 6-phospho-D-glucono-1,5-lactone + NADPH + H(+)
- Pgl, 6-phosphogluconolactonase (COG0363; EC 3.1.1.31): CMV14_RS01070 (WP_066965397.1, 234 aa)
  6-phospho-D-glucono-1,5-lactone + H2O = 6-phospho-D-gluconate + H(+)
- Rpe, Ribulose-5-phosphate 3-epimerase (COG0036; EC 5.1.3.1): CMV14_RS04765 (WP_066968604.1, 220 aa)
  D-ribulose 5-phosphate = D-xylulose 5-phosphate
- RpiB, Ribose 5-phosphate isomerase B (COG0698; EC 5.3.1.6): CMV14_RS09185 (WP_066964396.1, 152 aa)
  aldehydo-D-ribose 5-phosphate = D-ribulose 5-phosphate
- TktA, Transketolase (COG0021; EC 2.2.1.1): CMV14_RS02745 (WP_066969548.1, 654 aa)
  D-sedoheptulose 7-phosphate + D-glyceraldehyde 3-phosphate = aldehydo-D-ribose 5-phosphate + D-xylulose 5-phosphate
- TalB, Transaldolase (COG0176; EC 2.2.1.2): CMV14_RS14100 (WP_066967194.1, 217 aa)
  D-sedoheptulose 7-phosphate + D-glyceraldehyde 3-phosphate = D-erythrose 4-phosphate + beta-D-fructose 6-phosphate
Not found in this genome: Gnd (COG0362), RpiA (COG0120)

Pathway or system: Pentose phosphate pathway.
